# Peptidoglycan biosynthesis - Shewanella halifaxensis
KEGG pathway shl00550
Organism: Shewanella halifaxensis (Prokaryotes > Bacteria > other Gammaproteobacteria > Shewanella)
Projected from a reference pathway through KEGG orthologs, so not all of it need apply to this organism.
Class: Metabolism > Glycan biosynthesis and metabolism

[Reactions]
* UDP-N-acetyl-alpha-D-glucosamine => UDP-N-acetyl-3-(1-carboxyvinyl)-D-glucosamine. Phosphoenolpyruvate + UDP-N-acetyl-alpha-D-glucosamine <=> UDP-N-acetyl-3-(1-carboxyvinyl)-D-glucosamine + Orthophosphate (R00660, EC 2.5.1.7). Catalysed by UDP-N-acetylglucosamine 1-carboxyvinyltransferase: Shal_3692.
* UDP-N-acetyl-3-(1-carboxyvinyl)-D-glucosamine => UDP-N-acetylmuramate. UDP-N-acetylmuramate + NAD+ <=> UDP-N-acetyl-3-(1-carboxyvinyl)-D-glucosamine + NADH + H+ (R03191, EC 1.3.1.98). Catalysed by UDP-N-acetylmuramate dehydrogenase: Shal_4151.
* UDP-N-acetylmuramate => UDP-N-acetylmuramoyl-L-alanine. ATP + UDP-N-acetylmuramate + L-Alanine <=> ADP + Orthophosphate + UDP-N-acetylmuramoyl-L-alanine (R03193, EC 6.3.2.8). Catalysed by UDP-N-acetylmuramate--alanine ligase: Shal_0456.
* UDP-N-acetylmuramoyl-L-alanine => UDP-N-acetylmuramoyl-L-alanyl-D-glutamate. ATP + UDP-N-acetylmuramoyl-L-alanine + D-Glutamate <=> ADP + Orthophosphate + UDP-N-acetylmuramoyl-L-alanyl-D-glutamate (R02783, EC 6.3.2.9). Catalysed by UDP-N-acetylmuramoylalanine--D-glutamate ligase: Shal_0453.
* UDP-N-acetylmuramoyl-L-alanyl-gamma-D-glutamyl-L-lysine + D-Alanyl-D-alanine => UDPMurNAc(oyl-L-Ala-D-gamma-Glu-L-Lys-D-Ala-D-Ala). ATP + UDP-N-acetylmuramoyl-L-alanyl-gamma-D-glutamyl-L-lysine + D-Alanyl-D-alanine <=> ADP + Orthophosphate + UDPMurNAc(oyl-L-Ala-D-gamma-Glu-L-Lys-D-Ala-D-Ala) (R04573, EC 6.3.2.10). Catalysed by UDP-N-acetylmuramoyl-tripeptide--D-alanyl-D-alanine ligase: Shal_0451.
* UDPMurNAc(oyl-L-Ala-D-gamma-Glu-L-Lys-D-Ala-D-Ala) + di-trans,poly-cis-Undecaprenyl phosphate => MurAc(oyl-L-Ala-D-gamma-Glu-L-Lys-D-Ala-D-Ala)-diphospho-undecaprenol. UDPMurNAc(oyl-L-Ala-D-gamma-Glu-L-Lys-D-Ala-D-Ala) + di-trans,poly-cis-Undecaprenyl phosphate <=> UMP + MurAc(oyl-L-Ala-D-gamma-Glu-L-Lys-D-Ala-D-Ala)-diphospho-undecaprenol (R05629, EC 2.7.8.13). Catalysed by phospho-N-acetylmuramoyl-pentapeptide-transferase: Shal_0452.
* MurAc(oyl-L-Ala-D-gamma-Glu-L-Lys-D-Ala-D-Ala)-diphospho-undecaprenol => Undecaprenyl-diphospho-N-acetylmuramoyl-(N-acetylglucosamine)-L-alanyl-gamma-D-glutamyl-L-lysyl-D-alanyl-D-alanine. MurAc(oyl-L-Ala-D-gamma-Glu-L-Lys-D-Ala-D-Ala)-diphospho-undecaprenol + UDP-N-acetyl-alpha-D-glucosamine <=> Undecaprenyl-diphospho-N-acetylmuramoyl-(N-acetylglucosamine)-L-alanyl-gamma-D-glutamyl-L-lysyl-D-alanyl-D-alanine + UDP (R05662, EC 2.4.1.227). Catalysed by UDP-N-acetylglucosamine--N-acetylmuramyl-(pentapeptide) pyrophosphoryl-undecaprenol N-acetylglucosamine transferase: Shal_0455.
* UDP-N-acetylmuramoyl-L-alanyl-D-glutamate => UDP-N-acetylmuramoyl-L-alanyl-gamma-D-glutamyl-meso-2,6-diaminopimelate. ATP + UDP-N-acetylmuramoyl-L-alanyl-D-glutamate + meso-2,6-Diaminoheptanedioate <=> ADP + Orthophosphate + UDP-N-acetylmuramoyl-L-alanyl-gamma-D-glutamyl-meso-2,6-diaminopimelate (R02788, EC 6.3.2.13). Catalysed by UDP-N-acetylmuramoyl-L-alanyl-D-glutamate--2,6-diaminopimelate ligase: Shal_0450.
* UDP-N-acetylmuramoyl-L-alanyl-gamma-D-glutamyl-meso-2,6-diaminopimelate + D-Alanyl-D-alanine => UDP-N-acetylmuramoyl-L-alanyl-D-glutamyl-6-carboxy-L-lysyl-D-alanyl-D-alanine. ATP + UDP-N-acetylmuramoyl-L-alanyl-gamma-D-glutamyl-meso-2,6-diaminopimelate + D-Alanyl-D-alanine <=> ADP + Orthophosphate + UDP-N-acetylmuramoyl-L-alanyl-D-glutamyl-6-carboxy-L-lysyl-D-alanyl-D-alanine (R04617, EC 6.3.2.10). Catalysed by UDP-N-acetylmuramoyl-tripeptide--D-alanyl-D-alanine ligase: Shal_0451.
* UDP-N-acetylmuramoyl-L-alanyl-D-glutamyl-6-carboxy-L-lysyl-D-alanyl-D-alanine + di-trans,poly-cis-Undecaprenyl phosphate => Undecaprenyl-diphospho-N-acetylmuramoyl-L-alanyl-D-glutamyl-meso-2,6-diaminopimeloyl-D-alanyl-D-alanine. UDP-N-acetylmuramoyl-L-alanyl-D-glutamyl-6-carboxy-L-lysyl-D-alanyl-D-alanine + di-trans,poly-cis-Undecaprenyl phosphate <=> UMP + Undecaprenyl-diphospho-N-acetylmuramoyl-L-alanyl-D-glutamyl-meso-2,6-diaminopimeloyl-D-alanyl-D-alanine (R05630, EC 2.7.8.13). Catalysed by phospho-N-acetylmuramoyl-pentapeptide-transferase: Shal_0452.
* Undecaprenyl-diphospho-N-acetylmuramoyl-L-alanyl-D-glutamyl-meso-2,6-diaminopimeloyl-D-alanyl-D-alanine => Undecaprenyl-diphospho-N-acetylmuramoyl-(N-acetylglucosamine)-L-alanyl-D-glutamyl-meso-2,6-diaminopimeloyl-D-alanyl-D-alanine. Undecaprenyl-diphospho-N-acetylmuramoyl-L-alanyl-D-glutamyl-meso-2,6-diaminopimeloyl-D-alanyl-D-alanine + UDP-N-acetyl-alpha-D-glucosamine <=> Undecaprenyl-diphospho-N-acetylmuramoyl-(N-acetylglucosamine)-L-alanyl-D-glutamyl-meso-2,6-diaminopimeloyl-D-alanyl-D-alanine + UDP (R05032, EC 2.4.1.227). Catalysed by UDP-N-acetylglucosamine--N-acetylmuramyl-(pentapeptide) pyrophosphoryl-undecaprenol N-acetylglucosamine transferase: Shal_0455.
* UDP-N-acetyl-3-(1-carboxyvinyl)-D-glucosamine => UDP-N-acetylmuramate. UDP-N-acetylmuramate + NADP+ <=> UDP-N-acetyl-3-(1-carboxyvinyl)-D-glucosamine + NADPH + H+ (R03192, EC 1.3.1.98). Catalysed by UDP-N-acetylmuramate dehydrogenase: Shal_4151.
* D-Alanine <=> D-Alanyl-D-alanine. ATP + 2 D-Alanine <=> ADP + Orthophosphate + D-Alanyl-D-alanine (R01150, EC 6.3.2.4). Catalysed by D-alanine-D-alanine ligase: Shal_1854.
* trans,trans-Farnesyl diphosphate => di-trans,poly-cis-Undecaprenyl diphosphate. trans,trans-Farnesyl diphosphate + 8 Isopentenyl diphosphate <=> di-trans,poly-cis-Undecaprenyl diphosphate + 8 Diphosphate (R06447, EC 2.5.1.31). Catalysed by undecaprenyl diphosphate synthase: Shal_2977.
* di-trans,poly-cis-Undecaprenyl diphosphate => di-trans,poly-cis-Undecaprenyl phosphate. di-trans,poly-cis-Undecaprenyl diphosphate + H2O <=> di-trans,poly-cis-Undecaprenyl phosphate + Orthophosphate (R05627, EC 3.6.1.27). Catalysed by undecaprenyl-diphosphatase: Shal_1013.

[Other genes on the map]
* Shal_4088: penicillin-binding protein, 1A family [K05366; EC 2.4.99.28, 3.4.16.4]
* Shal_0761: penicillin-binding protein 1B [K05365; EC 2.4.99.28, 3.4.16.4]
* Shal_3234: Peptidoglycan glycosyltransferase [K05515; EC 3.4.16.4]
* Shal_0449: Peptidoglycan glycosyltransferase [K03587; EC 3.4.16.4]
* Shal_3238: Serine-type D-Ala-D-Ala carboxypeptidase [K07258; EC 3.4.16.4]
* Shal_2055: D-alanyl-D-alanine carboxypeptidase/D-alanyl-D-alanine-endopeptidase [K07259; EC 3.4.16.4, 3.4.21.-]
